Thiamine metabolism in Corynebacterium striatum ATCC 6940
Subsystem of AGORA2 Corynebacterium striatum ATCC 6940, a genome-scale metabolic model of Corynebacterium striatum ATCC 6940, version 2.01. It holds 12 reactions and 12 genes.

- 5-amino-1-(5-phospho-D-ribosyl)imidazole + H2O -> 4-Amino-5-hydroxymethyl-2-methylpyrimidine + glycolaldehyde + 0.5 O2 + phosphate in the cytosol. 4-amino-5-hydroxymethyl-2-methylpyrimidine synthetase, encoded by g.1991.peg.2321. MetaNetX MNXR80464.
- 4-Amino-5-hydroxymethyl-2-methylpyrimidine + ATP -> 4-Amino-2-methyl-5-phosphomethylpyrimidine + ADP + H+ in the cytosol. hydroxymethylpyrimidine kinase (ATP) (EC 2.7.1.49), encoded by 525268.3.peg.2050. MetaNetX MNXR2985.
- 4-Amino-2-methyl-5-phosphomethylpyrimidine + ATP -> 2-Methyl-4-amino-5-hydroxymethylpyrimidine diphosphate + ADP in the cytosol. phosphomethylpyrimidine kinase (EC 2.7.4.7), encoded by 525268.3.2050_18.peg. MetaNetX MNXR69768.
- 2-Methyl-4-amino-5-hydroxymethylpyrimidine diphosphate + 4-Methyl-5-(2-phosphoethyl)-thiazole + H+ -> Diphosphate + Thiamin monophosphate in the cytosol. thiamine-phosphate diphosphorylase (EC 2.5.1.3), encoded by 525268.3.peg.606. MetaNetX MNXR55960.
- ATP + Thiamin monophosphate -> ADP + Thiamine diphosphate in the cytosol. thiamine-phosphate kinase (EC 2.7.4.16), encoded by g.1991.peg.1017.
- 2-Methyl-4-amino-5-hydroxymethylpyrimidine diphosphate + 4-Methyl-5-[2-(phosphonooxy)ethyl]-1,3-thiazole-2-carboxylate + 2 H+ <-> CO2 + Diphosphate + Thiamin monophosphate in the cytosol. Thiamine-phosphate diphosphorylase, encoded by 525268.3.606_5.peg.
- 5-amino-1-(5-phospho-D-ribosyl)imidazole + H2O + NAD+ -> 4-Amino-2-methyl-5-phosphomethylpyrimidine + 2 Formate + 3 H+ + NADH in the cytosol. 4-amino-2-methyl-5-phosphomethylpyrimidine synthetase, encoded by 525268.3.peg.607. MetaNetX MNXR68362.
- 5-amino-1-(5-phospho-D-ribosyl)imidazole + S-Adenosyl-L-methionine -> 4-Amino-2-methyl-5-phosphomethylpyrimidine + carbon monoxide + 5-Deoxyadenosine + Formate + 2 H+ + L-methionine in the cytosol. 4-amino-2-methyl-5-phosphomethylpyrimidine synthetase, encoded by 525268.3.607_16.peg.
- Glycine + O2 -> Hydrogen peroxide + Iminoglycine in the cytosol. Glycine oxidase (EC 1.4.3.19), encoded by 525268.3.605.peg. MetaNetX MNXR94114.
- 1-deoxy-D-xylulose 5-phosphate + Iminoglycine + Thiocarboxy-[ThiS protein] <-> 2-[(2R,5Z)-2-Carboxy-4-methylthiazol-5(2H)-ylidene]ethyl phosphate + 2 H2O + H+ + [ThiS protein] in the cytosol. Thiazole synthase, encoded by 525268.3.603.peg.
- Glycine + H2O + O2 -> glyoxylate + Hydrogen peroxide + Ammonium in the cytosol. GLYO1, encoded by g.1991.peg.2126.
- ATP + L-cysteine + 1-deoxy-D-xylulose 5-phosphate + L-tyrosine -> 4-Hydroxy-benzyl alcohol + 4-Methyl-5-(2-phosphoethyl)-thiazole + L-alanine + AMP + CO2 + H2O + H+ + Diphosphate in the cytosol. thiazole phosphate synthesis, encoded by 525268.3.peg.603. MetaNetX MNXR69971.